A KEGG organism pathway
Organism: Rossellomorea aquimaris (Prokaryotes > Bacteria > Bacilli > Rossellomorea)
Derived from the reference map by orthology, which does not show that the pathway is active here.

[Reaction sequence 1 (genes listed for only part of it)]
Step 1: Phenylacetic acid => Phenylacetyl-CoA. ATP + Phenylacetic acid + CoA <=> AMP + Diphosphate + Phenylacetyl-CoA (R02539, EC 6.2.1.30). Catalysed by phenylacetate-CoA ligase: U9J35_02235.
Step 2: Phenylacetyl-CoA => 2-(1,2-Epoxy-1,2-dihydrophenyl)acetyl-CoA. Phenylacetyl-CoA + Oxygen + NADPH + H+ <=> 2-(1,2-Epoxy-1,2-dihydrophenyl)acetyl-CoA + H2O + NADP+ (R09838, EC 1.14.13.149). Catalysed by ring-1,2-phenylacetyl-CoA epoxidase subunit PaaA: paaA (U9J35_02240); ring-1,2-phenylacetyl-CoA epoxidase subunit PaaB: paaB (U9J35_02245); ring-1,2-phenylacetyl-CoA epoxidase subunit PaaC: paaC (U9J35_02250); ring-1,2-phenylacetyl-CoA epoxidase subunit PaaD: paaD (U9J35_02255).
Step 3: 2-(1,2-Epoxy-1,2-dihydrophenyl)acetyl-CoA <=> 2-Oxepin-2(3H)-ylideneacetyl-CoA (R09837, EC 5.3.3.18). Catalysed by 2-(1,2-epoxy-1,2-dihydrophenyl)acetyl-CoA isomerase: U9J35_02270, U9J35_12345.
Step 4: 2-Oxepin-2(3H)-ylideneacetyl-CoA => 3-Oxo-5,6-dehydrosuberyl-CoA semialdehyde. Reaction R09836. No gene is listed for this step.
Step 5: 3-Oxo-5,6-dehydrosuberyl-CoA semialdehyde => 3-Oxo-5,6-dehydrosuberyl-CoA. Reaction R09820. No gene is listed for this step.
Step 6: 3-Oxo-5,6-dehydrosuberyl-CoA => 5-Carboxy-2-pentenoyl-CoA. 3-Oxo-5,6-dehydrosuberyl-CoA + CoA <=> 5-Carboxy-2-pentenoyl-CoA + Acetyl-CoA (R09839, EC 2.3.1.223). Catalysed by 2-(1,2-epoxy-1,2-dihydrophenyl)acetyl-CoA isomerase: U9J35_02270, U9J35_12345.
Step 7: 5-Carboxy-2-pentenoyl-CoA => (3S)-3-Hydroxyadipyl-CoA. 5-Carboxy-2-pentenoyl-CoA + H2O <=> (3S)-3-Hydroxyadipyl-CoA (R06942, EC 4.2.1.17). Catalysed by enoyl-CoA hydratase: U9J35_02265.
Step 8: (3S)-3-Hydroxyadipyl-CoA => 3-Oxoadipyl-CoA. (3S)-3-Hydroxyadipyl-CoA + NAD+ <=> 3-Oxoadipyl-CoA + NADH + H+ (R06941, EC 1.1.1.157). Catalysed by 3-hydroxybutyryl-CoA dehydrogenase: U9J35_02280, U9J35_21835.
Step 9: 3-Oxoadipyl-CoA => Succinyl-CoA. Reaction R00829. No gene is listed for this step.

[Further reactions]
* Phenylpyruvate <=> L-Phenylalanine. L-Phenylalanine + 2-Oxoglutarate <=> Phenylpyruvate + L-Glutamate (R00694, EC 2.6.1.1, 2.6.1.9). Catalysed by aspartate aminotransferase: U9J35_14050; histidinol-phosphate aminotransferase: hisC (U9J35_02365), hisC (U9J35_14190).
* Phenylpyruvate => 2-Hydroxyphenylacetate. Phenylpyruvate + Oxygen <=> 2-Hydroxyphenylacetate + CO2 (R01372, EC 1.13.11.27). Catalysed by 4-hydroxyphenylpyruvate dioxygenase: hppD (U9J35_02360).
* D-Phenylalanine <=> Phenylpyruvate. D-Phenylalanine + 2-Oxoglutarate <=> Phenylpyruvate + D-Glutamate (R01582, EC 2.6.1.21). Catalysed by D-alanine transaminase: dat (U9J35_17980).
* L-Phenylalanine <=> Phenylpyruvate. L-Phenylalanine + H2O + NAD+ <=> Phenylpyruvate + Ammonia + NADH + H+ (R00688, EC 1.4.1.20). Catalysed by phenylalanine dehydrogenase: U9J35_02335.
* L-Phenylalanine => Phenylpyruvate. L-Phenylalanine + H2O + Oxygen <=> Phenylpyruvate + Ammonia + Hydrogen peroxide (R00689, EC 1.4.3.2). Catalysed by L-amino-acid oxidase: U9J35_06075.
* 2-Phenylacetamide => Phenylacetic acid. 2-Phenylacetamide + H2O <=> Phenylacetic acid + Ammonia (R02540, EC 3.5.1.4). Catalysed by amidase: U9J35_05745.
* L-Phenylalanine => 2-Phenylacetamide. L-Phenylalanine + Oxygen <=> 2-Phenylacetamide + CO2 (R00698, EC 1.11.1.21). Catalysed by catalase-peroxidase: katG (U9J35_03645).
* Phenethylamine <=> Phenylacetaldehyde. Phenethylamine + Oxygen + H2O <=> Phenylacetaldehyde + Ammonia + Hydrogen peroxide (R02613, EC 1.4.3.4). Catalysed by monoamine oxidase: U9J35_11315, U9J35_06075.
* L-Phenylalanine => L-Tyrosine. Tetrahydrobiopterin + L-Phenylalanine + Oxygen <=> Dihydrobiopterin + L-Tyrosine + H2O (R01795, EC 1.14.16.1). Catalysed by phenylalanine-4-hydroxylase: U9J35_10900.

The pathway described above: Phenylalanine metabolism - Rossellomorea aquimaris
KEGG pathway raz00360
Class: Metabolism > Amino acid metabolism
